L-lysine biosynthesis via DAP pathway in Algoriphagus kandeliae

Class: Amino-acid biosynthesis. Proteins placed by automatic annotation (unreviewed entries).

Sub-pathway: (S)-tetrahydrodipicolinate from L-aspartate
Step 1 of 4: aspartate kinase (EC 2.7.2.4). Genes: E4S40_08225 (A0A4Y9QUM1), E4S40_06470 (A0A4Y9QX72)
  L-aspartate + ATP = 4-phospho-L-aspartate + ADP [RHEA:23776]
Step 1 of 4: aspartate kinase (EC 2.7.2.4); homoserine dehydrogenase (EC 1.1.1.3). Genes: thrA (E4S40_08175, A0A4Y9QUK3)
  L-aspartate + ATP = 4-phospho-L-aspartate + ADP [RHEA:23776]
  L-homoserine + NADP(+) = L-aspartate 4-semialdehyde + NADPH + H(+) [RHEA:15761]
  L-homoserine + NAD(+) = L-aspartate 4-semialdehyde + NADH + H(+) [RHEA:15757]
Step 2 of 4: aspartate-semialdehyde dehydrogenase (EC 1.2.1.11). Genes: asd (E4S40_14685, A0A4Y9QPH8)
  L-aspartate 4-semialdehyde + phosphate + NADP(+) = 4-phospho-L-aspartate + NADPH + H(+) [RHEA:24284]
Step 3 of 4: 4-hydroxy-tetrahydrodipicolinate synthase (EC 4.3.3.7). Genes: dapA (E4S40_09835, A0A4Y9QTQ0)
  L-aspartate 4-semialdehyde + pyruvate = (2S,4S)-4-hydroxy-2,3,4,5-tetrahydrodipicolinate + H2O + H(+) [RHEA:34171]
Step 4 of 4: 4-hydroxy-tetrahydrodipicolinate reductase (EC 1.17.1.8). Genes: dapB (E4S40_11475, A0A4Y9QUH4)
  (S)-2,3,4,5-tetrahydrodipicolinate + NADP(+) + H2O = (2S,4S)-4-hydroxy-2,3,4,5-tetrahydrodipicolinate + NADPH + H(+) [RHEA:35331]
  (S)-2,3,4,5-tetrahydrodipicolinate + NAD(+) + H2O = (2S,4S)-4-hydroxy-2,3,4,5-tetrahydrodipicolinate + NADH + H(+) [RHEA:35323]

Sub-pathway: DL-2,6-diaminopimelate from LL-2,6-diaminopimelate
Step 1 of 1: diaminopimelate epimerase (EC 5.1.1.7). Genes: dapF (E4S40_05755, A0A4Y9QXM3)
  (2S,6S)-2,6-diaminopimelate = meso-2,6-diaminopimelate [RHEA:15393]

Sub-pathway: L-lysine from DL-2,6-diaminopimelate
Step 1 of 1: diaminopimelate decarboxylase (EC 4.1.1.20). Genes: lysA (E4S40_06425, A0A4Y9QXX5)
  meso-2,6-diaminopimelate + H(+) = L-lysine + CO2 [RHEA:15101]
